Carbohydrate-active enzymes of one genome, by CAZy family (locus or protein name [GenBank protein]).
Glycoside Hydrolases (GH) in 38 proteins; GlycosylTransferases (GT) in 63 proteins; Carbohydrate Esterases (CE) in 3 proteins; Carbohydrate-Binding Modules (CBM) in 3 proteins

GH3 (1): GDI2390 [ACI50426.1]
GH5 (1): GDI2537 [CAP56480.1]
GH13 (1): GDI0548 [CAP54491.1]
GH15 (1): GDI3048 [CAP56991.1]
GH16 (1): GDI1160 [CAP55103.1]
GH20 (1): GDI0606 [CAP54549.1]
GH23 (13): GDI0112 [CAP54055.1]; GDI0401 [CAP54344.1]; GDI0724 [CAP54667.1]; GDI1422 [CAP55365.1]; GDI1952 [CAP55895.1]; GDI2389 [CAP56332.1]; GDI2794 [CAP56737.1]; GDI2863 (probable fragment) [CAP56806.1]; GDI3920 [CAP57810.1]; Gdia_0976 [ACI50760.1]; Gdia_1028 [ACI50811.1]; Gdia_1603 [ACI51381.1]; Gdia_2804 [ACI52536.1]
GH32 (2): GDI0477 (LsdB) [CAP54420.1]; Gdia_2613 [ACI52355.1]
GH37 (1): GDI1340 (fragment) [CAP55283.1]
GH68 (2): LsdA (fragment) [ABQ82206.1]; GDI0476 (LsdA) [CAP54419.1]
GH77 (1): GDI0547 [CAP54490.1]
GH102 (1): GDI2066 [CAP56009.1]
GH103 (2): GDI1795 [CAP55738.1]; Gdia_0024 [ACI49826.1]
GH113 (1): GDI3526 [CAP57469.1]
GH176 (1): Gdia_2125 [ACI51884.1]
GH186 (2): Gdia_1130 [ACI50913.1]; GDI0889 (OpgG) [CAP54832.1]
GHnc (3): GDI0478 [CAP54421.1]; GDI1648 [CAP55591.1]; GDI3905 [CAP57869.1]
GT2 (12): GDI0890 [CAP54833.1]; GDI1176 [CAP55119.1]; GDI1624 [CAP55567.1]; GDI2498 [CAP56441.1]; GDI2536 [CAP56479.1]; GDI2544 [CAP56487.1]; GDI2564 [CAP56507.1]; GDI3153 [CAP57096.1]; GDI3370 [CAP57313.1]; GDI3374 [CAP57317.1]; GDI3528 [CAP57471.1]; Gdia_0746 [ACI50536.1]
GT2+GT2 (2): GDI1609 [CAP55552.1]; GDI3371 [CAP57314.1]
GT2+GT4 (1): GDI2292 [CAP56235.1]
GT2+GTnc (1): GDI3495 [CAP57438.1]
GT4 (21): GDI0495 [CAP54438.1]; GDI0500 [CAP54443.1]; GDI0633 [CAP54576.1]; GDI0670 [CAP54613.1]; GDI1445 [CAP55388.1]; GDI2289 [CAP56232.1]; GDI2367 [CAP56310.1]; GDI2380 [CAP56323.1]; GDI2399 [CAP56342.1]; GDI2401 [CAP56344.1]; GDI2412 [CAP56355.1]; GDI2489 [ACI50523.1]; GDI2494 [CAP56437.1]; GDI2496 [CAP56439.1]; GDI2543 [CAP56486.1]; GDI2550 (GumH) [CAP56493.1]; GDI2936 [CAP56879.1]; GDI3264 [CAP57207.1]; GDI3493 [CAP57436.1]; GDI3747 [CAP57690.1]; Gdia_0663 [ACI50454.1]
GT4+GT2 (1): GDI0920 [CAP54863.1]
GT4+GT4 (1): GDI0922 [CAP54865.1]
GT5 (1): GDI0543 [CAP54486.1]
GT9 (2): GDI1447 [CAP55390.1]; GDI3265 [CAP57208.1]
GT19 (1): GDI3270 [CAP57213.1]
GT20 (1): GDI0916 [CAP54859.1]
GT21 (1): GDI0719 [CAP54662.1]
GT25 (1): GDI1652 [CAP55595.1]
GT26 (1): GDI2548 [CAP56491.1]
GT28 (1): GDI3191 [CAP57134.1]
GT30 (1): GDI3242 [CAP57185.1]
GT51 (1): GDI1381 [CAP55324.1]
GT70 (1): GDI2542 [CAP56485.1]
GT107 (2): Gdia_0644 [ACI50436.1]; GDI2400 (KpsC) [CAP56343.1]
GT119 (4): Gdia_0579 [ACI50371.1]; GDI2333 (MerD) [CAP56276.1]; Gdia_3171 [ACI52901.1]; GDI3190 (FtsW) [CAP57133.1]
GT121 (1): GDI2975 [CAP56918.1]
GTnc (2): GDI1610 [CAP55553.1]; GDI2497 [CAP56440.1]
CE4 (1): GDI1993 [CAP55936.1]
CE9 (1): GDI2579 [CAP56522.1]
CE11 (1): GDI3197 [CAP57140.1]
CBM48+GH13 (3): GDI0544 [CAP54487.1]; GDI0545 [CAP54488.1]; GDI0546 [CAP54489.1]

Together, these records describe Gluconacetobacter diazotrophicus PA1 5.